One subsystem of EMBL GEMs Sphingobium lactosutens DS20, a genome-scale metabolic model of Sphingobium lactosutens DS20: 4 reactions and 9 genes.
The model file names no subsystems; reactions are grouped by the subsystem or pathway that their identifiers have in BiGG, VMH, KEGG or MetaCyc, so a group may be only a fragment of its pathway.

1. Glycerol-3-phosphate dehydrogenase (FAD), EC 1.1.99.5
   FAD + Glycerol 3-phosphate => Dihydroxyacetone phosphate + FADH2  (cytosol)
   Genes: WP_031298895.1

2. Inositol 2-dehydrogenase, EC 1.1.1.18
   Myo-Inositol + NAD+ => H+ + NADH + 2-Inosose  (cytosol)
   Genes: WP_021228455.1 or WP_031298657.1

3. 3-oxoacid CoA-transferase (Succinyl-CoA: acetoacetate), EC 2.8.3.5
   Acetoacetate + Succinyl-CoA => Acetoacetyl-CoA + Succinate  (cytosol)
   Genes: WP_021224277.1 or WP_021224278.1 or WP_031299255.1 or (WP_021224277.1 and WP_021227695.1) or (WP_021224278.1 and WP_031299255.1) or (WP_021227695.1 and WP_031299255.1) or (WP_021228727.1 and WP_031299255.1)

4. Pyruvate,phosphate dikinase., EC 2.7.9.1
   ATP + Phosphate + Pyruvate => AMP + H+ + Phosphoenolpyruvate + Diphosphate  (cytosol)
   Genes: WP_031297924.1

Genes: WP_031298895.1, WP_021228455.1, WP_031298657.1, WP_021224277.1, WP_021224278.1, WP_031299255.1, WP_021227695.1, WP_021228727.1, WP_031297924.1

Subsystem: Central Metabolism